A KEGG organism pathway
Organism: Halanaerobium hydrogeniformans (Prokaryotes > Bacteria > Clostridia > Halanaerobium)
Projected from a reference pathway through KEGG orthologs, so not all of it need apply to this organism.

[Reactions]
* L-Aspartate => 4-Phospho-L-aspartate. ATP + L-Aspartate <=> ADP + 4-Phospho-L-aspartate (R00480, EC 2.7.2.4). Catalysed by aspartate kinase: Halsa_1315.
* Pyruvate + L-Aspartate 4-semialdehyde => (2S,4S)-4-Hydroxy-2,3,4,5-tetrahydrodipicolinate. L-Aspartate 4-semialdehyde + Pyruvate <=> (2S,4S)-4-Hydroxy-2,3,4,5-tetrahydrodipicolinate + H2O (R10147, EC 4.3.3.7). Catalysed by 4-hydroxy-tetrahydrodipicolinate synthase: Halsa_0563, Halsa_1219.
* (2S,4S)-4-Hydroxy-2,3,4,5-tetrahydrodipicolinate => 2,3,4,5-Tetrahydrodipicolinate. 2,3,4,5-Tetrahydrodipicolinate + NAD+ + H2O <=> (2S,4S)-4-Hydroxy-2,3,4,5-tetrahydrodipicolinate + NADH + H+ (R04198, EC 1.17.1.8). Catalysed by 4-hydroxy-tetrahydrodipicolinate reductase: Halsa_1220.
* (2S,4S)-4-Hydroxy-2,3,4,5-tetrahydrodipicolinate => 2,3,4,5-Tetrahydrodipicolinate. 2,3,4,5-Tetrahydrodipicolinate + NADP+ + H2O <=> (2S,4S)-4-Hydroxy-2,3,4,5-tetrahydrodipicolinate + NADPH + H+ (R04199, EC 1.17.1.8). Catalysed by 4-hydroxy-tetrahydrodipicolinate reductase: Halsa_1220.

[Other genes on the map]
* Halsa_1299: aspartate-semialdehyde dehydrogenase [K00133; EC 1.2.1.11]

The pathway described above: Monobactam biosynthesis - Halanaerobium hydrogeniformans
KEGG pathway has00261
Class: Metabolism > Biosynthesis of other secondary metabolites
